Pathway: Mismatch repair - Salinivibrio kushneri
KEGG pathway sks03430
Organism: Salinivibrio kushneri (Prokaryotes > Bacteria > other Gammaproteobacteria > Salinivibrio)
Projected from a reference pathway through KEGG orthologs, so not all of it need apply to this organism.
Class: Genetic Information Processing > Replication and repair

[Genes]
- mutS (FCN78_02830): DNA mismatch repair protein MutS [K03555]
- mutL (FCN78_11795): DNA mismatch repair endonuclease MutL [K03572]
- mutH (FCN78_10870): DNA mismatch repair endonuclease MutH [K03573]
- uvrD (FCN78_12630): DNA helicase II [K03657; EC 5.6.2.4]
- sbcB (FCN78_07115): exodeoxyribonuclease I [K01141; EC 3.1.11.1]
- xseA (FCN78_10060): exodeoxyribonuclease VII large subunit [K03601; EC 3.1.11.6]
- xseB (FCN78_03520): exodeoxyribonuclease VII small subunit [K03602; EC 3.1.11.6]
- recJ (FCN78_10925): single-stranded-DNA-specific exonuclease RecJ [K07462; EC 3.1.-.-]
- ssb (FCN78_01670): single-stranded DNA-binding protein [K03111]
- dnaE (FCN78_03325): DNA polymerase III subunit alpha [K02337; EC 2.7.7.7]
- dnaN (FCN78_00010): DNA polymerase III subunit beta [K02338; EC 2.7.7.7]
- FCN78_04575: DNA polymerase III subunit gamma/tau [K02343; EC 2.7.7.7]
- holA (FCN78_03705): DNA polymerase III subunit delta [K02340; EC 2.7.7.7]
- holB (FCN78_08210): DNA polymerase III subunit delta' [K02341; EC 2.7.7.7]
- dnaQ (FCN78_03470): DNA polymerase III subunit epsilon [K02342; EC 2.7.7.7]
- FCN78_04505: 3'-5' exonuclease [K02342; EC 2.7.7.7]
- FCN78_12120: 3'-5' exonuclease [K02342; EC 2.7.7.7]
- FCN78_02020: DNA polymerase III subunit chi [K02339; EC 2.7.7.7]
- FCN78_10565: DNA polymerase III subunit psi [K02344; EC 2.7.7.7]
- ligA (FCN78_03850): NAD-dependent DNA ligase LigA [K01972; EC 6.5.1.2]
- FCN78_01265: adenine-specific DNA-methyltransferase [K06223; EC 2.1.1.72]
